Organism: Magnolia biondii
Source: MapMan bin assignment (PLAZA 5.0)

IMP inner mitochondrial membrane signal peptidase heterodimer (5):
MBI05_g34498_MAGBIO, MBI05_g37762_MAGBIO, MBI07_g15277_MAGBIO, MBI07_g21773_MAGBIO, MBI19_g27177_MAGBIO

MPP mitochondrial signal peptidase heterodimer (5):
MBI01_g10304_MAGBIO, MBI04_g06994_MAGBIO, MBI09_g26162_MAGBIO, MBI16_g11661_MAGBIO, MBI19_g19066_MAGBIO

Preprotein processing peptidase (3):
MBI04_g11706_MAGBIO, MBI16_g12463_MAGBIO, MBI19_g03278_MAGBIO

Mitochondrial intermediate peptidase (1):
MBI04_g35669_MAGBIO

Preprotein processing peptidase (1):
MBI18_g30686_MAGBIO

Peptid degrading peptidase (1):
MBI06_g04502_MAGBIO

MapMan bin: Protein modification > targeting peptide maturation > mitochondrion
Identifier: 18.11.2
Parent bin: Protein modification > targeting peptide maturation
Child terms with annotated genes: Protein modification > targeting peptide maturation > mitochondrion > IMP inner mitochondrial membrane signal peptidase heterodimer (5); Protein modification > targeting peptide maturation > mitochondrion > MPP mitochondrial signal peptidase heterodimer (5); Protein modification > targeting peptide maturation > mitochondrion > preprotein processing peptidase (ICP55) (3); Protein modification > targeting peptide maturation > mitochondrion > mitochondrial intermediate peptidase (OCT1/MIP) (1); Protein modification > targeting peptide maturation > mitochondrion > preprotein processing peptidase (ATP23) (1); Protein modification > targeting peptide maturation > mitochondrion > targeting peptid degrading peptidase (PreP) (1)
